TRNA-queuosine biosynthesis in Caballeronia arvi

Class: tRNA modification. Proteins placed by automatic annotation (unreviewed entries).

Member: preQ1 synthase (EC 1.7.1.13). Genes: queF (AWB74_02786, A0A158IP39)
  7-aminomethyl-7-carbaguanine + 2 NADP(+) = 7-cyano-7-carbaguanine + 2 NADPH + 3 H(+) [RHEA:13409]
Member: tRNA-guanosine(34) preQ1 transglycosylase (EC 2.4.2.29). Genes: tgt (AWB74_03506, A0A158J795)
  7-aminomethyl-7-carbaguanine + guanosine(34) in tRNA = 7-aminomethyl-7-carbaguanosine(34) in tRNA + guanine [RHEA:24104]
Member: S-adenosylmethionine:tRNA ribosyltransferase-isomerase (EC 2.4.99.17). Genes: queA (AWB74_03505, A0A158J6V7)
  7-aminomethyl-7-carbaguanosine(34) in tRNA + S-adenosyl-L-methionine = epoxyqueuosine(34) in tRNA + adenine + L-methionine + 2 H(+) [RHEA:32155]
Member: epoxyqueuosine reductase (EC 1.17.99.6). Genes: queG (AWB74_03789, A0A158JER9)
  epoxyqueuosine(34) in tRNA + AH2 = queuosine(34) in tRNA + A + H2O [RHEA:32159]
